Organism: Roseburia porci. Proteins placed by automatic annotation (unreviewed entries).

Sub-pathway: L-asparagine from L-aspartate (ammonia route)
Step 1 of 1: aspartate--ammonia ligase (EC 6.3.1.1). Genes: asnA (FYJ75_05540, A0A6L5YS15)
  L-aspartate + NH4(+) + ATP = L-asparagine + AMP + diphosphate + H(+) [RHEA:11372]

Pathway: L-asparagine biosynthesis (amino-acid biosynthesis) in Roseburia porci.
